EMBL GEMs Brevundimonas aveniformis DSM 17977: Nucleotides and nucleic acids
Organism: Brevundimonas aveniformis DSM 17977
3 reactions and 3 genes.
The model file names no subsystems; reactions are grouped by the subsystem or pathway that their identifiers have in BiGG, VMH, KEGG or MetaCyc, so a group may be only a fragment of its pathway.

- ATP + Deoxycytidine => ADP + DCMP + H+ in the cytosol. Deoxycytidine kinase (EC 2.7.1.145, 2.7.1.213, 2.7.1.74), no gene assigned.
- ATP + Deoxyinosine => ADP + DIMP in the cytosol. Deoxyinosine kinase, no gene assigned.
- ATP + N2-Formyl-N1-(5-phospho-D-ribosyl)glycinamide + L-Glutamine + H2O => ADP + 2-(Formamido)-N1-(5-phospho-D-ribosyl)acetamidine + L-Glutamate + 2 H+ + Phosphate in the cytosol. Phosphoribosylformylglycinamidine synthase (EC 6.3.5.3), encoded by WP_029087619.1 and WP_029087623.1 and WP_029087624.1.

Genes: WP_029087619.1, WP_029087623.1, WP_029087624.1